Protoheme biosynthesis in Jannaschia aquimarina

Class: Porphyrin-containing compound metabolism. Proteins placed by automatic annotation (unreviewed entries).

Sub-pathway: protoheme from protoporphyrin-IX
Step 1 of 1: protoporphyrin ferrochelatase (EC 4.98.1.1); coproporphyrin ferrochelatase (EC 4.99.1.9). Genes: hemH (jaqu_31510, A0A0D1ED39)
  heme b + 2 H(+) = protoporphyrin IX + Fe(2+) [RHEA:22584]
  Fe-coproporphyrin III + 2 H(+) = coproporphyrin III + Fe(2+) [RHEA:49572]
